# Nucleotide excision repair - Streptomyces coralus
KEGG pathway scoa03420
Organism: Streptomyces coralus (Prokaryotes > Bacteria > Actinomycetota > Streptomyces)
Genes are placed on KEGG's reference pathway by orthology. The organism may not use every step.
Class: Genetic Information Processing > Replication and repair

[Genes]
- mfd (QU709_25330): transcription-repair coupling factor [K03723; EC 5.6.2.4]
- QU709_03385: excinuclease ABC subunit UvrA [K03701]
- uvrA (QU709_17345): excinuclease ABC subunit UvrA [K03701]
- uvrA (QU709_33230): excinuclease ABC subunit UvrA [K03701]
- uvrB (QU709_33160): excinuclease ABC subunit UvrB [K03702]
- uvrC (QU709_33275): excinuclease ABC subunit UvrC [K03703]
- QU709_13615: ATP-dependent DNA helicase UvrD2 [K03657; EC 5.6.2.4]
- QU709_13635: UvrD-helicase domain-containing protein [K03657; EC 5.6.2.4]
- pcrA (QU709_15925): DNA helicase PcrA [K03657; EC 5.6.2.4]
- polA (QU709_32865): DNA polymerase I [K02335; EC 2.7.7.7]
- ligA (QU709_11900): NAD-dependent DNA ligase LigA [K01972; EC 6.5.1.2]
- QU709_23460: DEAD/DEAH box helicase [K10843; EC 5.6.2.4]
